Fatty acid biosynthesis in Pseudoluteimonas lycopersici

Class: Lipid metabolism. Proteins placed by automatic annotation (unreviewed entries).

Member: enoyl-[acyl-carrier-protein] reductase (NADH) (EC 1.3.1.9). Genes: FNZ56_01185 (A0A516V252)
  a 2,3-saturated acyl-[ACP] + NAD(+) = a (2E)-enoyl-[ACP] + NADH + H(+) [RHEA:10240]
Member: beta-ketoacyl-[acyl-carrier-protein] synthase III (EC 2.3.1.180). Genes: fabH (FNZ56_01335, A0A516V265)
  malonyl-[ACP] + acetyl-CoA + H(+) = 3-oxobutanoyl-[ACP] + CO2 + CoA [RHEA:12080]
Member: 3-oxoacyl-[acyl-carrier-protein] reductase (EC 1.1.1.100). Genes: fabG (FNZ56_01345, A0A516V268)
  a (3R)-hydroxyacyl-[ACP] + NADP(+) = a 3-oxoacyl-[ACP] + NADPH + H(+) [RHEA:17397]
Member: beta-ketoacyl-[acyl-carrier-protein] synthase I (EC 2.3.1.41); beta-ketoacyl-[acyl-carrier-protein] synthase II (EC 2.3.1.179). Genes: fabF (FNZ56_01355, A0A516V271)
  a fatty acyl-[ACP] + malonyl-[ACP] + H(+) = a 3-oxoacyl-[ACP] + holo-[ACP] + CO2 [RHEA:22836]
  (9Z)-hexadecenoyl-[ACP] + malonyl-[ACP] + H(+) = 3-oxo-(11Z)-octadecenoyl-[ACP] + holo-[ACP] + CO2 [RHEA:55040]
Other members. Genes: acpP (FNZ56_01350, A0A516V273), FNZ56_07550 (A0A516V5F5), FNZ56_09440 (A0A516V6E3), FNZ56_09470 (A0A516V6F4), FNZ56_10065 (A0A516V6Q3)
